AGORA2 Bifidobacterium adolescentis ERR1203960: Purine synthesis
Organism: Bifidobacterium adolescentis ERR1203960
11 reactions and 11 genes.

reaction | equation | compartment | EC | gene rule | PMID
adenylsuccinate lyase | N6-(1,2-Dicarboxyethyl)-AMP <-> AMP + Fumarate | cytosol | 4.3.2.2 | ERR1203960.contigs.RAST.CDS.679 | -
adenylosuccinate lyase | (S)-2-[5-Amino-1-(5-phospho-D-ribosyl)imidazole-4-carboxamido]succinate <-> 5-Amino-1-(5-Phospho-D-ribosyl)imidazole-4-carboxamide + Fumarate | cytosol | 4.3.2.2 | ERR1203960.contigs.RAST.CDS.679 | -
Phosphoribosylaminoimidazolecarboxamide Formyltransferase | 10-Formyltetrahydrofolate + 5-Amino-1-(5-Phospho-D-ribosyl)imidazole-4-carboxamide <-> 5-Formamido-1-(5-phospho-D-ribosyl)imidazole-4-carboxamide + 5,6,7,8-Tetrahydrofolate | cytosol | 2.1.2.3 | ERR1203960.contigs.RAST.CDS.1317 and ERR1203960.contigs.RAST.CDS.1317 | -
IMP Cyclohydrolase | H2O + IMP <-> 5-Formamido-1-(5-phospho-D-ribosyl)imidazole-4-carboxamide | cytosol | 2.1.2.3, 3.5.4.10 | ERR1203960.contigs.RAST.CDS.1317 and ERR1203960.contigs.RAST.CDS.1317 | -
Glutamine Phosphoribosyldiphosphate Amidotransferase | L-glutamine + H2O + 5-Phospho-alpha-D-ribose 1-diphosphate -> L-glutamate + Diphosphate + 5-Phospho-beta-D-ribosylamine | cytosol | 2.4.2.14 | ERR1203960.contigs.RAST.CDS.636 | -
phosphoribosylglycinamide synthetase | ATP + Glycine + 5-Phospho-beta-D-ribosylamine -> ADP + N1-(5-Phospho-D-ribosyl)glycinamide + H+ + phosphate | cytosol | 6.3.4.13 | ERR1203960.contigs.RAST.CDS.634 or ERR1203960.contigs.RAST.CDS.1732 | -
GAR transformylase-T | ATP + Formate + N1-(5-Phospho-D-ribosyl)glycinamide -> ADP + N2-Formyl-N1-(5-phospho-D-ribosyl)glycinamide + H+ + phosphate | cytosol | 2.1.2.- | ERR1203960.contigs.RAST.CDS.649 | -
Phosphoribosylformylglycinamidine Synthase | ATP + N2-Formyl-N1-(5-phospho-D-ribosyl)glycinamide + L-glutamine + H2O -> ADP + 2-(Formamido)-N1-(5-phospho-D-ribosyl)acetamidine + L-glutamate + H+ + phosphate | cytosol | 6.3.5.3 | ERR1203960.contigs.RAST.CDS.647 and unknown gene and ERR1203960.contigs.RAST.CDS.647 | -
phosphoribosylaminoimidazole synthase | ATP + 2-(Formamido)-N1-(5-phospho-D-ribosyl)acetamidine -> ADP + 5-amino-1-(5-phospho-D-ribosyl)imidazole + 2 H+ + phosphate | cytosol | 6.3.3.1 | ERR1203960.contigs.RAST.CDS.635 | -
Phosphoribosylaminoimidazole carboxylase | 5-amino-1-(5-phospho-D-ribosyl)imidazole + ATP + Bicarbonate -> 5-amino-1-(5-phospho-D-ribosyl)imidazole-4-carboxylate + ADP + H+ + phosphate | cytosol | 4.1.1.21 | ERR1203960.contigs.RAST.CDS.631 and ERR1203960.contigs.RAST.CDS.630 | -
phosphoribosylaminoimidazolesuccinocarboxamide synthase | 5-amino-1-(5-phospho-D-ribosyl)imidazole-4-carboxylate + L-aspartate + ATP -> (S)-2-[5-Amino-1-(5-phospho-D-ribosyl)imidazole-4-carboxamido]succinate + ADP + H+ + phosphate | cytosol | 6.3.2.6 | ERR1203960.contigs.RAST.CDS.648 | -